Organism: Parasporobacterium paucivorans DSM 15970. Proteins placed by automatic annotation (unreviewed entries).

Member: cysteine desulfurase (EC 2.8.1.7). Genes: iscS (SAMN02745691_02216, A0A1M6KK56)
  (sulfur carrier)-H + L-cysteine = (sulfur carrier)-SH + L-alanine [RHEA:43892]

Pathway: iron-sulfur cluster biosynthesis (cofactor biosynthesis) in Parasporobacterium paucivorans DSM 15970.
